Gluconeogenesis in Acetobacter senegalensis

Class: Carbohydrate biosynthesis. Proteins placed by automatic annotation (unreviewed entries).

Member: triose-phosphate isomerase (EC 5.3.1.1). Genes: tpiA (ASN_3624, A0A0U5F0K3)
  D-glyceraldehyde 3-phosphate = dihydroxyacetone phosphate [RHEA:18585]
Member: phosphoenolpyruvate carboxykinase (ATP) (EC 4.1.1.49). Genes: pckA (ASN_3401, A0A0U5EY05)
  oxaloacetate + ATP = phosphoenolpyruvate + ADP + CO2 [RHEA:18617]
